A KEGG organism pathway
Organism: Leptosomus discolor (cuckoo roller) (Eukaryotes > Animals > Birds > other Telluraves)
Genes are placed on KEGG's reference pathway by orthology. The organism may not use every step.

## Interactions and regulation (reference wiring, genes placed by orthology)
  Key: -> activation, -| inhibition, => induced expression, =| repressed expression, --- binding, -+- dissociation, ..> indirect effect, -/- lost interaction, ... state change.
  104339982 [TLR1] --- 104345532 [TLR2]
  104345532 [TLR2] -> RAC1; the complex of MYD88 + TOLLIP + TIRAP
  RAC1 -> PIK3CB group (PIK3CB, PIK3CA, PIK3CD, PIK3R3, PIK3R1, PIK3R2)
  PIK3CB group -> AKT3/AKT1 (indirect effect)
  AKT3/AKT1 -> NFKB1 (indirect effect)
  NFKB1 => 104349943 [IL1B]; IL6; IL12A/IL12B; 104352134 [IL8]/104353561 [IL8]/104341771 [IL8]; CCL5; 104349493 [CCL4]/104341251 [CCL4]
  LY96 --- TLR4
  TLR4 -> MYD88
  MYD88 -> IRAK4; FADD
  FADD -> CASP8/104346345 [CASP8]
  IRAK4 -> TRAF6
  TRAF6 -> MAP3K7
  MAP3K7 -> IKBKB; MAP2K3/MAP2K6 (phosphorylation)
  IKBKB phosphorylates NFKBIA
  NFKBIA -| NFKB1
  MAP2K3/MAP2K6 phosphorylates MAPK11 group (MAPK11, MAPK13, MAPK14, MAPK12)
  MAPK11 group -> JUN
  JUN => 104349943 [IL1B]; IL6; IL12A/IL12B; 104352134 [IL8]/104353561 [IL8]/104341771 [IL8]; CCL5; 104349493 [CCL4]/104341251 [CCL4]
  the complex of MYD88 + TIRAP -> TRAF6
  TAB1 --- TAB2; MAP3K7
  the complex of IKBKB + CHUK -> NFKB1
  TLR5 -> MYD88
  RIPK1 -| TRAF6
  MAP3K8 -| NFKB1
  MAP3K8 phosphorylates MAP2K1/MAP2K2
  MAP2K1/MAP2K2 phosphorylates MAPK1
  MAPK1 -> JUN
  MAPK9/MAPK8 phosphorylates JUN
  TLR3 -> TICAM1
  TICAM1 -> TRAF3; the complex of TRAF6 + RIPK1
  the complex of TRAF6 + RIPK1 -> MAP3K7
  TRAF3 -> the complex of TBK1 + IKBKE
  TLR7 --- MYD88
  IRAK4 --- TRAF6
  104352179 [IFNA]/104353719 [IFNA] -> IFNAR1/IFNAR2
  IFNAR1/IFNAR2 -> JAK1
  JAK1 -> STAT1
  104350945 [IFNB] -> IFNAR1/IFNAR2

## Genes
  104339982: toll-like receptor 1 [K05398]
  104345532: toll-like receptor 2 type-1 [K10159]
  LY96 (104339948): lymphocyte antigen 96 [K05400]
  TLR3 (104348027): toll-like receptor 3 [K05401]
  TLR4 (104343793): LOW QUALITY PROTEIN: toll-like receptor 4 [K10160]
  TLR5 (104346252): toll-like receptor 5 [K10168]
  TLR7 (104340732): toll-like receptor 7 [K05404]
  CTSK (104348855): cathepsin K [K01371; EC 3.4.22.38]
  RAC1 (104347748): ras-related C3 botulinum toxin substrate 1-like [K04392]
  PIK3CB (104351828): phosphatidylinositol 4,5-bisphosphate 3-kinase catalytic subunit beta isoform [K00922; EC 2.7.1.153]
  PIK3CA (104352555): LOW QUALITY PROTEIN: phosphatidylinositol 4,5-bisphosphate 3-kinase catalytic subunit alpha isoform [K00922; EC 2.7.1.153]
  PIK3CD (104344139): phosphatidylinositol 4,5-bisphosphate 3-kinase catalytic subunit delta isoform [K00922; EC 2.7.1.153]
  PIK3R3 (104341169): phosphatidylinositol 3-kinase regulatory subunit gamma [K02649]
  PIK3R1 (104350040): phosphatidylinositol 3-kinase regulatory subunit alpha isoform X1 [K02649]
  PIK3R2 (104350597): phosphatidylinositol 3-kinase regulatory subunit beta [K02649]
  AKT3 (104347389): RAC-gamma serine/threonine-protein kinase [K04456; EC 2.7.11.1]
  AKT1 (104354127): RAC-alpha serine/threonine-protein kinase [K04456; EC 2.7.11.1]
  TOLLIP (104343066): toll-interacting protein [K05402]
  MYD88 (104347571): myeloid differentiation primary response protein MyD88 [K04729]
  TIRAP (104340266): toll/interleukin-1 receptor domain-containing adapter protein [K05403]
  FADD (104341000): FAS-associated death domain protein [K02373]
  104346345: caspase-8-like [K04398; EC 3.4.22.61]
  CASP8 (104342577): caspase-8 [K04398; EC 3.4.22.61]
  IRAK4 (104346349): interleukin-1 receptor-associated kinase 4 [K04733; EC 2.7.11.1]
  TRAF6 (104350177): TNF receptor-associated factor 6 [K03175; EC 2.3.2.27]
  TAB1 (104349085): TGF-beta-activated kinase 1 and MAP3K7-binding protein 1 [K04403]
  TAB2 (104346900): TGF-beta-activated kinase 1 and MAP3K7-binding protein 2 [K04404]
  MAP3K7 (104341150): mitogen-activated protein kinase kinase kinase 7 isoform X1 [K04427; EC 2.7.11.25]
  CHUK (104352921): inhibitor of nuclear factor kappa-B kinase subunit alpha [K04467; EC 2.7.11.10]
  IKBKB (104340350): inhibitor of nuclear factor kappa-B kinase subunit beta [K07209; EC 2.7.11.10]
  NFKBIA (104348772): NF-kappa-B inhibitor alpha [K04734]
  NFKB1 (104346188): nuclear factor NF-kappa-B p105 subunit [K02580]
  MAP3K8 (104344174): mitogen-activated protein kinase kinase kinase 8 [K04415; EC 2.7.11.25]
  MAP2K1 (104344158): dual specificity mitogen-activated protein kinase kinase 1-like [K04368; EC 2.7.12.2]
  MAP2K2 (104349592): dual specificity mitogen-activated protein kinase kinase 2 [K04369; EC 2.7.12.2]
  MAPK1 (104343823): LOW QUALITY PROTEIN: mitogen-activated protein kinase 1-like [K04371; EC 2.7.11.24]
  MAP2K3 (104342452): dual specificity mitogen-activated protein kinase kinase 3 [K04432; EC 2.7.12.2]
  MAP2K6 (104346570): dual specificity mitogen-activated protein kinase kinase 6 [K04433; EC 2.7.12.2]
  MAPK11 (104350868): mitogen-activated protein kinase 11-like [K04441; EC 2.7.11.24]
  MAPK13 (104343723): mitogen-activated protein kinase 13 [K04441; EC 2.7.11.24]
  MAPK14 (104343731): mitogen-activated protein kinase 14 [K04441; EC 2.7.11.24]
  MAPK12 (104345286): mitogen-activated protein kinase 12 [K04441; EC 2.7.11.24]
  MAPK9 (104351895): mitogen-activated protein kinase 9 isoform X1 [K04440; EC 2.7.11.24]
  MAPK8 (104354569): mitogen-activated protein kinase 8 [K04440; EC 2.7.11.24]
  JUN (104348545): transcription factor AP-1 [K04448]
  104349943: LOW QUALITY PROTEIN: interleukin-1 beta-like [K04519]
  IL6 (104345065): interleukin-6 [K05405]
  IL12A (104341792): interleukin-12 subunit alpha [K05406]
  IL12B (104340042): interleukin-12 subunit beta [K05425]
  104352134: interleukin-8-like [K10030]
  104353561: interleukin-8-like [K10030]
  104341771: interleukin-8 [K10030]
  CCL5 (104341586): C-C motif chemokine 5 [K12499]
  104349493: C-C motif chemokine 4 homolog [K12964]
  104341251: C-C motif chemokine 4-like [K12964]
  TICAM1 (104341223): TIR domain-containing adapter molecule 1 [K05842]
  RIPK1 (104347921): receptor-interacting serine/threonine-protein kinase 1 [K02861; EC 2.7.11.1]
  SPP1 (104352599): osteopontin [K06250]
  IKBKE (104350608): inhibitor of nuclear factor kappa-B kinase subunit epsilon [K07211; EC 2.7.11.10]
  TBK1 (104340499): serine/threonine-protein kinase TBK1 [K05410; EC 2.7.11.10]
  TRAF3 (104340309): TNF receptor-associated factor 3-like [K03174]
  CD40 (104353525): tumor necrosis factor receptor superfamily member 5-like [K03160]
  CD80 (104344373): T-lymphocyte activation antigen CD80-like [K05412]
  CD86 (104350746): T-lymphocyte activation antigen CD86-like [K05413]
  104352179: interferon beta-like [K05414]
  104353719: interferon kappa-like [K05414]
  104350945: interferon type B-like [K05415]
  IFNAR1 (104346537): interferon alpha/beta receptor 1 [K05130]
  IFNAR2 (104341964): interferon alpha/beta receptor 2 [K05131]
  JAK1 (104347663): tyrosine-protein kinase JAK1 [K11217; EC 2.7.10.2]
  STAT1 (104351582): signal transducer and activator of transcription 1-alpha/beta isoform X1 [K11220]

This pathway is Toll-like receptor signaling pathway - Leptosomus discolor (cuckoo roller).
KEGG pathway ldi04620
Class: Organismal Systems > Immune system
